Organism: Arabidopsis thaliana
Source: MapMan bin assignment (Mercator4 X4, Ensembl Plants 39)

Genes assigned to this bin (2):
- OTS2 (Cysteine proteinases superfamily protein)
- ULP1D (UB-like protease 1D)

MapMan bin: Protein degradation > peptide tagging > Small-Ubiquitin-like-Modifier (SUMO)-anchor modification (sumoylation) > SUMO maturation > OTS protease
Identifier: 19.4.2.2.3
Parent bin: Protein degradation > peptide tagging > Small-Ubiquitin-like-Modifier (SUMO)-anchor modification (sumoylation) > SUMO maturation
